UDP-alpha-D-glucuronate biosynthesis in Hydatigera taeniaeformis

Class: Nucleotide-sugar biosynthesis. Proteins placed by automatic annotation (unreviewed entries).

Sub-pathway: UDP-alpha-D-glucuronate from UDP-alpha-D-glucose
Step 1 of 1: UDP-glucose 6-dehydrogenase (EC 1.1.1.22). Genes: TTAC_LOCUS7602 (A0A0R3X2T0), TTAC_LOCUS8931 (A0A0R3X628)
  UDP-alpha-D-glucose + 2 NAD(+) + H2O = UDP-alpha-D-glucuronate + 2 NADH + 3 H(+) [RHEA:23596]
